Pathway: FoxO signaling pathway - Protobothrops mucrosquamatus (Taiwan habu)
KEGG pathway pmur04068
Organism: Protobothrops mucrosquamatus (Taiwan habu) (Eukaryotes > Animals > Reptiles > Squamata)
Projected from a reference pathway through KEGG orthologs, so not all of it need apply to this organism.
Class: Environmental Information Processing > Signal transduction

Interactions and regulation (reference wiring, genes placed by orthology)
Key: -> activation, -| inhibition, => induced expression, =| repressed expression, --- binding, -+- dissociation, ..> indirect effect, -/- lost interaction, ... state change.
TGFB1 group (TGFB1, TGFB2, TGFB3, 107299193 [TGFB2]) -> TGFBR2 group (TGFBR2, 107298532 [TGFBR1], 107299546 [TGFBR1], 107290268 [TGFBR2])
TGFBR2 group -> SMAD3
ADP -> STK11
STK11 -> PRKAA2 group (PRKAA2, PRKAA1, PRKAB1, PRKAB2, PRKAG1, PRKAG2, 107298009 [PRKAG], 107300808 [PRKAG]); FOXO1 group (FOXO1, FOXO4, 107292237 [FOXO3], 107288028 [FOXO6]) (phosphorylation)
PRKAA2 group -> FOXO1 group (phosphorylation)
AMP -> STK11
SMAD4 -> SMAD3
MAPK8/MAPK9/MAPK10 -> FOXO1 group (phosphorylation)
STK4 -> FOXO1 group (phosphorylation)
NLK/107282732 [NLK]/107294740 [NLK] -| FOXO1 group (phosphorylation)
IGF1 -> IGF1R
IGF1R -> IRS1/IRS2/107298766 [IRS2]
IRS1/IRS2/107298766 [IRS2] -> PIK3CA group (PIK3CA, PIK3CB, PIK3CD, PIK3R2, PIK3R1, 107284997 [PIK3CA_B_D], 107283596 [PIK3R1_2_3])
PIK3CA group -> Phosphatidylinositol-3,4,5-trisphosphate
Phosphatidylinositol-3,4,5-trisphosphate -> PDPK1
PDPK1 -> CHUK/IKBKB/114923654 [IKBKA]; AKT2/AKT3/AKT1; SGK1/SGK2/107295114 [SGK3] (phosphorylation)
SGK1/SGK2/107295114 [SGK3] -| FOXO1 group (phosphorylation)
AKT2/AKT3/AKT1 -> CHUK/IKBKB/114923654 [IKBKA] (phosphorylation)
AKT2/AKT3/AKT1 -| FOXO1 group (phosphorylation)
CHUK/IKBKB/114923654 [IKBKA] -| FOXO1 group (phosphorylation)
CHUK/IKBKB/114923654 [IKBKA] -| PTEN
PTEN -| Phosphatidylinositol-3,4,5-trisphosphate (dephosphorylation)
HOMER3/HOMER1/HOMER2 -> PIK3CA group (indirect effect)
SETD7 -| FOXO1 group (methylation)
IL6 -> STAT3 (indirect effect)
STAT3 -> FOXO1 group
IL10 -> STAT3 (indirect effect)
AGAP2 -> PIK3CA group (indirect effect)
CSNK1E -> FOXO1 group (phosphorylation)
MAPK12 group (MAPK12, MAPK11, MAPK14, MAPK13) -> FOXO1 group (phosphorylation)
CDK2 -| FOXO1 group (phosphorylation)
107282500 [PRMT1]/107295837 [PRMT1] -> FOXO1 group (methylation)
USP7 -| FOXO1 group
FOXO1 group => CCNB1/CCNB3; CCND1; CCNG2; CDKN2D; CDKN1A/107286965 [CDKN1A]; CDKN1B; RBL2; PLK2 group (PLK2, PLK3, PLK4, 107299263 [PLK1], 107299990 [PLK1]); GADD45G group (GADD45G, GADD45B, GADD45A, 107302294 [GADD45]); FASLG; BCL2L11; TNFSF10; BCL6; BNIP3; ATG12; GABARAPL2/GABARAP/107292620 [GABARAP]; CAT/107289609 [katE]; SOD2; ATM; PCK2/107292144 [pckA]; G6PC3/107285920 [G6PC]/107285935 [G6PC]; IL7R; KLF2; S1PR1/S1PR4; RAG1/RAG2; FBXO25/FBXO32
EGF -> EGFR
EGFR -> GRB2
GRB2 -> SOS1/SOS2
SOS1/SOS2 -> HRAS group (HRAS, KRAS, NRAS, 107282493 [KRAS], 107296269 [KRAS])
HRAS group -> BRAF/ARAF/107295520 [RAF1]
BRAF/ARAF/107295520 [RAF1] -> MAP2K1/MAP2K2 (phosphorylation)
MAP2K1/MAP2K2 -> MAPK1/107282702 [ERK]/107293871 [ERK] (phosphorylation)
MAPK1/107282702 [ERK]/107293871 [ERK] -| FOXO1 group (phosphorylation)

Genes
107284997: phosphatidylinositol-4,5-bisphosphate 3-kinase catalytic subunit alpha/beta/delta [K00922; EC 2.7.1.153]
PIK3CA (107285699): phosphatidylinositol 4,5-bisphosphate 3-kinase catalytic subunit alpha isoform [K00922; EC 2.7.1.153]
PIK3CB (107292269): phosphatidylinositol 4,5-bisphosphate 3-kinase catalytic subunit beta isoform [K00922; EC 2.7.1.153]
PIK3CD (107292340): phosphatidylinositol 4,5-bisphosphate 3-kinase catalytic subunit delta isoform [K00922; EC 2.7.1.153]
G6PC3 (107282655): glucose-6-phosphatase 3 [K01084; EC 3.1.3.9]
107285920: glucose-6-phosphatase-like [K01084; EC 3.1.3.9]
107285935: glucose-6-phosphatase-like [K01084; EC 3.1.3.9]
PTEN (107285111): phosphatidylinositol 3,4,5-trisphosphate 3-phosphatase and dual-specificity protein phosphatase PTEN [K01110; EC 3.1.3.16, 3.1.3.48, 3.1.3.67]
107292144: phosphoenolpyruvate carboxykinase, cytosolic [GTP] [K01596; EC 4.1.1.32]
PCK2 (107293099): phosphoenolpyruvate carboxykinase [GTP], mitochondrial isoform X1 [K01596; EC 4.1.1.32]
CDK2 (107287774): cyclin-dependent kinase 2 [K02206; EC 2.7.11.22]
PIK3R2 (107282273): phosphatidylinositol 3-kinase regulatory subunit beta [K02649]
107283596: phosphoinositide-3-kinase regulatory subunit alpha/beta/delta [K02649]
PIK3R1 (107286152): phosphatidylinositol 3-kinase regulatory subunit alpha isoform X1 [K02649]
HRAS (107287923): GTPase HRas [K02833]
SOS1 (107291909): son of sevenless homolog 1 [K03099]
SOS2 (107296218): son of sevenless homolog 2 [K03099]
CAT (107289608): catalase [K03781; EC 1.11.1.6]
107289609: catalase [K03781; EC 1.11.1.6]
SKP2 (107297968): S-phase kinase-associated protein 2 [K03875]
S1PR1 (107302502): sphingosine 1-phosphate receptor 1 [K04288]
S1PR4 (107295324): sphingosine 1-phosphate receptor 4 [K04293]
EGF (107290128): pro-epidermal growth factor [K04357]
EGFR (107284695): epidermal growth factor receptor isoform X2 [K04361; EC 2.7.10.1]
GRB2 (107292723): growth factor receptor-bound protein 2 [K04364]
BRAF (107288626): serine/threonine-protein kinase B-raf [K04365; EC 2.7.11.1]
107295520: RAF proto-oncogene serine/threonine-protein kinase [K04366; EC 2.7.11.1]
MAP2K1 (107283932): dual specificity mitogen-activated protein kinase kinase 1 [K04368; EC 2.7.12.2]
MAP2K2 (107295320): dual specificity mitogen-activated protein kinase kinase 2 [K04369; EC 2.7.12.2]
107282702: mitogen-activated protein kinase 1-like [K04371; EC 2.7.11.24]
MAPK1 (107293420): mitogen-activated protein kinase 1 [K04371; EC 2.7.11.24]
107293871: mitogen-activated protein kinase 1 [K04371; EC 2.7.11.24]
TGFBR2 (107284378): TGF-beta receptor type-2 [K04388; EC 2.7.11.30]
107290268: TGF-beta receptor type-2 [K04388; EC 2.7.11.30]
FASLG (107290564): tumor necrosis factor ligand superfamily member 6 [K04389]
GADD45G (107290157): growth arrest and DNA damage-inducible protein GADD45 gamma [K04402]
GADD45B (107296840): growth arrest and DNA damage-inducible protein GADD45 beta [K04402]
GADD45A (107299406): growth arrest and DNA damage-inducible protein GADD45 alpha [K04402]
107302294: growth arrest and DNA damage-inducible protein GADD45 beta-like [K04402]
STK4 (107287815): serine/threonine kinase 4 [K04411]
MAPK8 (107293954): mitogen-activated protein kinase 8 isoform X3 [K04440; EC 2.7.11.24]
MAPK9 (107294632): mitogen-activated protein kinase 9 [K04440; EC 2.7.11.24]
MAPK10 (107303183): mitogen-activated protein kinase 10 isoform X1 [K04440; EC 2.7.11.24]
MAPK12 (107286325): mitogen-activated protein kinase 12 [K04441; EC 2.7.11.24]
MAPK11 (107286326): mitogen-activated protein kinase 11 [K04441; EC 2.7.11.24]
MAPK14 (107292823): mitogen-activated protein kinase 14 isoform X1 [K04441; EC 2.7.11.24]
MAPK13 (107292825): mitogen-activated protein kinase 13 [K04441; EC 2.7.11.24]
AKT2 (107285678): RAC-beta serine/threonine-protein kinase isoform X1 [K04456; EC 2.7.11.1]
AKT3 (107292994): RAC-gamma serine/threonine-protein kinase [K04456; EC 2.7.11.1]
AKT1 (107302433): RAC-alpha serine/threonine-protein kinase [K04456; EC 2.7.11.1]
CHUK (107291445): inhibitor of nuclear factor kappa-B kinase subunit alpha [K04467; EC 2.7.11.10]
114923654: inhibitor of nuclear factor kappa-B kinase subunit alpha [K04467; EC 2.7.11.10]
107282732: nemo like kinase [K04468; EC 2.7.11.24]
107294740: nemo like kinase [K04468; EC 2.7.11.24]
NLK (107297926): serine/threonine-protein kinase NLK [K04468; EC 2.7.11.24]
CREBBP (107283968): CREB-binding protein [K04498; EC 2.3.1.48]
EP300 (107285414): histone acetyltransferase p300 [K04498; EC 2.3.1.48]
SMAD4 (107284129): mothers against decapentaplegic homolog 4 [K04501]
CCND1 (107285821): G1/S-specific cyclin-D1 [K04503]
INS (107294042): insulin [K04526]
SOD2 (107296817): superoxide dismutase, Fe-Mn family [K04564; EC 1.15.1.1]
107298532: TGF-beta receptor type-1 [K04674; EC 2.7.11.30]
107299546: TGF-beta receptor type-1 [K04674; EC 2.7.11.30]
STAT3 (107282651): signal transducer and activator of transcription 3 [K04692]
TNFSF10 (107286546): tumor necrosis factor ligand superfamily member 10 [K04721]
ATM (107284835): LOW QUALITY PROTEIN: serine-protein kinase ATM [K04728; EC 2.7.11.1]
IL7R (107297967): interleukin-7 receptor subunit alpha [K05072]
IGF1R (107290589): insulin-like growth factor 1 receptor [K05087; EC 2.7.10.1]
IL6 (107282781): interleukin-6 [K05405]
IL10 (107297703): interleukin-10 [K05443]
IGF1 (107289460): insulin-like growth factor I [K05459]
CCNB1 (107300638): G2/mitotic-specific cyclin-B1 [K05868]
PDPK1 (107302608): 3-phosphoinositide-dependent protein kinase 1 [K06276; EC 2.7.11.1]
CDKN2D (107291620): cyclin-dependent kinase inhibitor 2D [K06623]
CDKN1B (107286956): cyclin-dependent kinase inhibitor 1B [K06624]
107286965: cyclin-dependent kinase inhibitor 1 [K06625]
CDKN1A (107287054): cyclin-dependent kinase inhibitor 1 [K06625]
107299263: serine/threonine-protein kinase PLK1-like [K06631; EC 2.7.11.21]
107299990: serine/threonine-protein kinase PLK1-like [K06631; EC 2.7.11.21]
MDM2 (107284408): E3 ubiquitin-protein ligase Mdm2 isoform X1 [K06643; EC 2.3.2.27]
IRS2 (107296125): insulin receptor substrate 2 [K07187]
107298766: insulin receptor substrate 2 [K07187]
SLC2A4 (107298863): solute carrier family 2, facilitated glucose transporter member 4 [K07191]
PRKAA2 (107286634): 5'-AMP-activated protein kinase catalytic subunit alpha-2 [K07198; EC 2.7.11.31]
PRKAA1 (107291127): 5'-AMP-activated protein kinase catalytic subunit alpha-1 isoform X1 [K07198; EC 2.7.11.31]
PRKAB1 (107288822): 5'-AMP-activated protein kinase subunit beta-1 [K07199]
PRKAB2 (107301177): 5'-AMP-activated protein kinase subunit beta-2 [K07199]
PRKAG1 (107293741): 5'-AMP-activated protein kinase subunit gamma-1 isoform X1 [K07200]
107298009: 5'-AMP-activated protein kinase, regulatory gamma subunit [K07200]
107300808: 5'-AMP-activated protein kinase, regulatory gamma subunit [K07200]
PRKAG2 (107303313): 5'-AMP-activated protein kinase subunit gamma-2 isoform X1 [K07200]
FOXO1 (107289857): forkhead box protein O1 [K07201]
IKBKB (107287960): inhibitor of nuclear factor kappa-B kinase subunit beta [K07209; EC 2.7.11.10]
STK11 (107282874): serine/threonine-protein kinase STK11 [K07298; EC 2.7.11.1]
107282493: GTPase KRas [K07827]
KRAS (107295639): GTPase KRas isoform X1 [K07827]
107296269: GTPase KRas [K07827]
NRAS (107284053): GTPase NRas [K07828]
ATG12 (107290902): ubiquitin-like protein ATG12 [K08336]
GABARAPL2 (107283530): gamma-aminobutyric acid receptor-associated protein-like 2 isoform X1 [K08341]
107292620: GABA(A) receptor-associated protein [K08341]
GABARAP (107295344): gamma-aminobutyric acid receptor-associated protein [K08341]
ARAF (107297295): A-Raf proto-oncogene serine/threonine-protein kinase [K08845; EC 2.7.11.1]
PLK2 (107286728): serine/threonine-protein kinase PLK2 [K08861; EC 2.7.11.21]
PLK3 (107283415): serine/threonine-protein kinase PLK3 [K08862; EC 2.7.11.21]
PLK4 (107290572): serine/threonine-protein kinase PLK4 isoform X1 [K08863; EC 2.7.11.21]
CSNK1E (107288617): casein kinase I [K08960; EC 2.7.11.1]
FOXG1 (107287627): forkhead box protein G [K09385]
107292237: forkhead box protein O3 [K09408]
CCNG2 (107287828): cyclin G2 [K10146]
FBXO25 (107284578): F-box protein 25/32 [K10305]
FBXO32 (107295162): F-box protein 25/32 [K10305]
RAG1 (107293336): V(D)J recombination-activating protein 1 [K10628; EC 2.3.2.27]
RAG2 (107293335): recombination-activating protein 2 [K10988]
SIRT1 (107288080): NAD-dependent protein deacetylase sirtuin-1 [K11411; EC 2.3.1.286]
SETD7 (107293153): histone-lysine N-methyltransferase SETD7 [K11431; EC 2.1.1.364]
107282500: protein arginine N-methyltransferase 1 isoform X1 [K11434; EC 2.1.1.319]
107295837: protein arginine N-methyltransferase 1 isoform X1 [K11434; EC 2.1.1.319]
USP7 (107296635): ubiquitin carboxyl-terminal hydrolase 7 [K11838; EC 3.4.19.12]
FOXO4 (107303214): forkhead box protein O4 [K12358]
SGK1 (107289907): serum/glucocorticoid-regulated kinase 1 [K13302; EC 2.7.11.1]
SGK2 (107290466): serum/glucocorticoid-regulated kinase 2 [K13303; EC 2.7.11.1]
107295114: serum/glucocorticoid-regulated kinase 3 [K13304; EC 2.7.11.1]
TGFB1 (107295274): transforming growth factor beta-1 proprotein [K13375]
TGFB2 (107293669): transforming growth factor beta-2 proprotein [K13376]
107299193: transforming growth factor beta-2 [K13376]
TGFB3 (107285957): transforming growth factor beta-3 proprotein [K13377]
HOMER3 (107282858): homer [K15010]
HOMER1 (107287872): homer [K15010]
HOMER2 (107297679): homer [K15010]
BNIP3 (107284336): BCL2/adenovirus E1B 19 kDa protein-interacting protein 3 [K15464]
BCL6 (107298086): B-cell lymphoma 6 protein [K15618]
IRS1 (107286667): insulin receptor substrate 1 [K16172]
RBL2 (107289912): retinoblastoma-like protein 2 [K16332]
BCL2L11 (107291880): bcl-2-like protein 11 isoform X2 [K16341]
KLF2 (107282212): krueppel-like factor 2 [K17845]
107288028: forkhead box protein O6 [K17847]
AGAP2 (107291498): Arf-GAP with GTPase, ANK repeat and PH domain-containing protein 2 [K17848]
CCNB3 (107303272): G2/mitotic-specific cyclin-B3 [K21771]
SMAD3 (107283914): mothers against decapentaplegic homolog 3 isoform X1 [K23605]
